Organism: Corynebacterium hylobatis. Proteins placed by automatic annotation (unreviewed entries).

Sub-pathway: AMP from ADP
Step 1 of 1: adenylate kinase (EC 2.7.4.3). Genes: adk (EAH68_04560, A0A430I0A8)
  AMP + ATP = 2 ADP [RHEA:12973]

Sub-pathway: AMP from adenine
Step 1 of 1: adenine phosphoribosyltransferase (EC 2.4.2.7). Genes: apt (EAH68_11985, A0A430HW30)
  AMP + diphosphate = 5-phospho-alpha-D-ribose 1-diphosphate + adenine [RHEA:16609]

Pathway: AMP biosynthesis via salvage pathway (purine metabolism) in Corynebacterium hylobatis.
